Organism: Vibrio sinensis. Proteins placed by automatic annotation (unreviewed entries).

Sub-pathway: chorismate from D-erythrose 4-phosphate and phosphoenolpyruvate
Step 1 of 7: 3-deoxy-7-phosphoheptulonate synthase (EC 2.5.1.54). Genes: DZ860_06685 (A0A3A6QJ31), DZ860_11585 (A0A3A6QKX0), DZ860_12740 (A0A3A6R1T9)
  D-erythrose 4-phosphate + phosphoenolpyruvate + H2O = 7-phospho-2-dehydro-3-deoxy-D-arabino-heptonate + phosphate [RHEA:14717]
Step 2 of 7: 3-dehydroquinate synthase (EC 4.2.3.4). Genes: aroB (DZ860_07850, A0A3A6QNZ5)
  7-phospho-2-dehydro-3-deoxy-D-arabino-heptonate = 3-dehydroquinate + phosphate [RHEA:21968]
Step 3 of 7: 3-dehydroquinate dehydratase (EC 4.2.1.10). Genes: aroQ (DZ860_21520, A0A3A6QJT8)
  3-dehydroquinate = 3-dehydroshikimate + H2O [RHEA:21096]
Step 4 of 7: shikimate dehydrogenase (NADP(+)) (EC 1.1.1.25). Genes: aroE (DZ860_19770, A0A3A6Q7E1)
  shikimate + NADP(+) = 3-dehydroshikimate + NADPH + H(+) [RHEA:17737]
Step 5 of 7: shikimate kinase (EC 2.7.1.71). Genes: aroK (DZ860_07855, A0A3A6QTM0)
  shikimate + ATP = 3-phosphoshikimate + ADP + H(+) [RHEA:13121]
Step 6 of 7: 3-phosphoshikimate 1-carboxyvinyltransferase (EC 2.5.1.19). Genes: aroA (DZ860_05960, A0A3A6QY77)
  3-phosphoshikimate + phosphoenolpyruvate = 5-O-(1-carboxyvinyl)-3-phosphoshikimate + phosphate [RHEA:21256]
Step 7 of 7: chorismate synthase (EC 4.2.3.5). Genes: aroC (DZ860_17945, A0A3A6QM88)
  5-O-(1-carboxyvinyl)-3-phosphoshikimate = chorismate + phosphate [RHEA:21020]

Pathway: chorismate biosynthesis (metabolic intermediate biosynthesis) in Vibrio sinensis.
